# Viral life cycle - HIV-1 - Paraglaciecola mesophila
KEGG pathway pmes03250
Organism: Paraglaciecola mesophila (Prokaryotes > Bacteria > other Gammaproteobacteria > Paraglaciecola)
Genes are placed on KEGG's reference pathway by orthology. The organism may not use every step.
Class: Genetic Information Processing > Information processing in viruses

[Genes]
  FX988_01536: Peptidyl-prolyl cis-trans isomerase A [K03767; EC 5.2.1.8]
  FX988_02137: Peptidyl-prolyl cis-trans isomerase cyp18 [K03767; EC 5.2.1.8]
  FX988_01699: Peptidyl-prolyl cis-trans isomerase A [K03767; EC 5.2.1.8]
